Gut microbiome atlas model msp_1281: Phenylpropanoid biosynthesis
Organism: unclassified Elusimicrobia (metagenomic species pangenome msp_1281)
8 reactions.
The model file names no subsystems; reactions are grouped by the subsystem or pathway that their identifiers have in BiGG, VMH, KEGG or MetaCyc, so a group may be only a fragment of its pathway.

reaction | equation | compartment | EC | gene rule | PMID
rxn01427: 3,4-Dihydroxy-trans-cinnamate:CoA ligase (AMP-forming) | ATP + CoA + H+ + Caffeate -> PPi + AMP + Caffeoyl-CoA | cytosol | 6.2.1.12 | - | -
rxn01571: Ferulate:CoA ligase (AMP-forming) | ATP + CoA + H+ + Ferulate -> PPi + AMP + Feruloyl-CoA | cytosol | 6.2.1.12 | - | -
rxn01590: Sinapate:CoA ligase (AMP-forming) | ATP + CoA + H+ + Sinapate -> PPi + AMP + Sinapoyl-CoA | cytosol | 6.2.1.12 | - | -
rxn01613: trans-Cinnamate:CoA ligase (AMP-forming) | ATP + CoA + H+ + (E)-Cinnamate -> PPi + AMP + Cinnamoyl-CoA | cytosol | 6.2.1.12 | - | -
rxn02118: phenylacrylic acid decarboxylase | H+ + 4-Coumarate -> CO2 + 4-Vinylphenol | cytosol | 4.1.1.- | - | -
rxn02415 | H+ + Caffeate -> CO2 + 3,4-Dihydroxystyrene | cytosol | 4.1.1.- | - | -
rxn03402: beta-D-Glucosyl-2-coumarinate glucohydrolase | H2O + beta-D-Glucosyl-2-coumarinate -> D-Glucose + 2-Coumarinate | cytosol | 3.2.1.21 | - | -
rxn04437: 4-coumarate:CoA ligase (AMP-forming) | ATP + CoA + H+ + 5-Hydroxyferulate -> PPi + AMP + 5-Hydroxyferuloyl-CoA | cytosol | 6.2.1.12 | - | -